Organism: Alkalibacterium kapii. Proteins placed by automatic annotation (unreviewed entries).

Sub-pathway: GMP from XMP (L-Gln route)
Step 1 of 1: GMP synthase (glutamine-hydrolyzing) (EC 6.3.5.2). Genes: guaA (AKA01nite_07300, A0A511ASD4)
  XMP + L-glutamine + ATP + H2O = GMP + L-glutamate + AMP + diphosphate + 2 H(+) [RHEA:11680]

Pathway: GMP biosynthesis (purine metabolism) in Alkalibacterium kapii.
